flavonoid biosynthesis

Organism: Rosa multiflora
Source: RmultifloraCyc enzyme list, placed on PMN pathways by enzyme name (computationally predicted pathway/genome database)

Identifier: PWY1F-FLAVSYN
Synonyms: flavonoid biosynthesis
Pathway class: Flavonoid Biosynthesis
Linked pathways: 4-coumarate -> phenylpropanoid biosynthesis, initial reactions; (+)-dihydrokaempferol -> flavonol biosynthesis -> leucopelargonidin and leucocyanidin biosynthesis
Evidence in the reference record: experimental
References: PMID 10536025

Summary (from the reference record of this pathway):
Flavonoids are secondary metabolites formed from phenylpropanoid and fatty acid derivatives and have important functions, acting as UV-B protectors [PMID 11724379], attractors of pollinators and seed dispersers, insect feeding attractors, anti-feedants, signal molecules in legume-rhizobium bacteria interactions [PMID 3738520], and fungicides. Flavonoids have also received a lot of attention due to their effect of human health. In some plant species, flavonoids are required for fertility, but this is not the case in Arabidopsis [PMID 8672888]. Biosynthesis is thought to occur in the cytoplasm through enzymes that are associated with the endoplasmatic reticulum membranes [PMID 3321063] where the enzymes form a large, macromolecular complex [PMID 10536025]. The structure of the major flavonoids in Arabidopsis have recently been described [PMID 10514319]. Under greenhouse conditions, only kaempferol glycosides accumulate in Arabidopsis. With higher UV exposure, quercetin metabolites can be detected as well [PMID 10514319]. Most flavonoids accumulate in the vacuole, the cuticular wax and in the cell wall [PMID 10975502]. Flavonoids constitute a relatively diverse family of aromatic molecules that are derived from Phenylalanine and malonyl-coenzyme A (CoA; via the fatty acidic pathway). [PMID 11402179] There are six major subgroups found in most higher plants: the chalcones, flavones, flavonols, flavandiols, anthocyanins, and condensed tannins (proanthocyanidins); a seventh group, the aurones, are not ubiquitos. Isoflavonoids are found mostly in legumes but also in a small number of non-legume plants and another specialized form of flavonoids, the phlobaphenes (monomers: 3-deoxyanthocyanins), have been detected in only a few species so far. Stilbenes, closely related to flavonoids, are synthesized by yet another group of unrelated species.

Reaction steps:
1. 4-coumarate + coenzyme A + ATP => (E)-4-coumaroyl-CoA + AMP + diphosphate (EC 6.2.1.12; 4-COUMARATE--COA-LIGASE-RXN)
   enzyme: 4-coumarate--CoA ligase, encoded by RMU_SC0005363.1_G000024, RMU_SC0005363.1_G000025, RMU_SC0000329.1_G000003, RMU_SC0001058.1_G000006, RMU_SC0001334.1_G000005, RMU_SC0030558.1_G000003, RMU_CO7959539.1_G000001, RMU_SC0002230.1_G000020, RMU_SC0002451.1_G000001, RMU_CO8007472.1_G000001, RMU_CO8091780.1_G000001, RMU_SC0002808.1_G000009, RMU_SC0003730.1_G000007, RMU_SC0009763.1_G000003, RMU_SC0003805.1_G000004, RMU_CO8293931.1_G000001, RMU_CO8305349.1_G000001, RMU_SC0004402.1_G000006, RMU_SC0004402.1_G000007, RMU_SC0011271.1_G000001, RMU_CO8391797.1_G000001, RMU_SC0012503.1_G000004, RMU_CO8398949.1_G000001
2. 3 H+ + (E)-4-coumaroyl-CoA + 3 malonyl-CoA => naringenin chalcone + 3 CO2 + 4 coenzyme A (EC 2.3.1.74; NARINGENIN-CHALCONE-SYNTHASE-RXN)
   enzyme: naringenin-chalcone synthase, encoded by RMU_SC0000081.1_G000010, RMU_SC0006453.1_G000028, RMU_SC0023714.1_G000001, RMU_SC0006790.1_G000004, RMU_CO8031452.1_G000001, RMU_CO8122994.1_G000001, RMU_CO8152518.1_G000001, RMU_SC0004672.1_G000001
3. naringenin chalcone => (2S)-naringenin (EC 5.5.1.6; APIGNAR-RXN)
   enzyme: Chalcone isomerase, encoded by RMU_CO8490591.1_G000001, RMU_SC0005381.1_G000005, RMU_SC0000638.1_G000037, RMU_SC0024062.1_G000001, RMU_SC0001577.1_G000014, RMU_SC0001688.1_G000009, RMU_SC0001755.1_G000020, RMU_SC0005178.1_G000013
4. (2S)-naringenin + 2-oxoglutarate + dioxygen => (+)-dihydrokaempferol + succinate + CO2 (EC 1.14.11.9; NARINGENIN-3-DIOXYGENASE-RXN)
   no enzyme is linked to this step in the database
5. 4 H+ + (E)-4-coumaroyl-CoA + 3 malonyl-CoA + NADPH => isoliquiritigenin + 4 coenzyme A + 3 CO2 + NADP+ + H2O (EC 2.3.1.170; RXN-3142)
   enzyme: chalcone reductase, encoded by RMU_SC0000847.1_G000048, RMU_SC0001762.1_G000035, RMU_SC0002791.1_G000001, RMU_SC0002791.1_G000002, RMU_CO8108716.1_G000001
   follows step 1

Genes (44): RMU_SC0005363.1_G000024, RMU_SC0005363.1_G000025, RMU_SC0000329.1_G000003, RMU_SC0001058.1_G000006, RMU_SC0001334.1_G000005, RMU_SC0030558.1_G000003, RMU_CO7959539.1_G000001, RMU_SC0002230.1_G000020, RMU_SC0002451.1_G000001, RMU_CO8007472.1_G000001, RMU_CO8091780.1_G000001, RMU_SC0002808.1_G000009, RMU_SC0003730.1_G000007, RMU_SC0009763.1_G000003, RMU_SC0003805.1_G000004, RMU_CO8293931.1_G000001, RMU_CO8305349.1_G000001, RMU_SC0004402.1_G000006, RMU_SC0004402.1_G000007, RMU_SC0011271.1_G000001, RMU_CO8391797.1_G000001, RMU_SC0012503.1_G000004, RMU_CO8398949.1_G000001, RMU_SC0000081.1_G000010, RMU_SC0006453.1_G000028, RMU_SC0023714.1_G000001, RMU_SC0006790.1_G000004, RMU_CO8031452.1_G000001, RMU_CO8122994.1_G000001, RMU_CO8152518.1_G000001, RMU_SC0004672.1_G000001, RMU_CO8490591.1_G000001, RMU_SC0005381.1_G000005, RMU_SC0000638.1_G000037, RMU_SC0024062.1_G000001, RMU_SC0001577.1_G000014, RMU_SC0001688.1_G000009, RMU_SC0001755.1_G000020, RMU_SC0005178.1_G000013, RMU_SC0000847.1_G000048, RMU_SC0001762.1_G000035, RMU_SC0002791.1_G000001, RMU_SC0002791.1_G000002, RMU_CO8108716.1_G000001
